One subsystem of phaeogem Chordaria linearis, a genome-scale metabolic model of Chordaria linearis: 3 reactions and 8 genes.

- D-ribulose 5-phosphate <=> D-xylulose 5-phosphate in the cytosol. D-Ribulose-5-phosphate 3-epimerase, encoded by (C_linearis_contig1_3_1) or (C_linearis_contig3_7683_1) or (C_linearis_contig28_7254_1).
- D-sedoheptulose 7-phosphate + D-glyceraldehyde 3-phosphate <=> D-ribose 5-phosphate + D-xylulose 5-phosphate in the cytosol. Sedoheptulose-7-phosphate:D-glyceraldehyde-3-phosphate, encoded by (C_linearis_contig78_15361_1) or (C_linearis_contig27_6711_1) or (C_linearis_contig115_1645_1) or (C_linearis_contig78_15369_1) or (C_linearis_contig110_1464_1).
- D-erythrose 4-phosphate + D-xylulose 5-phosphate <=> β-D-fructofuranose 6-phosphate + D-glyceraldehyde 3-phosphate in the cytosol. D-Fructose 6-phosphate:D-glyceraldehyde-3-phosphate glycolaldehyde transferase, encoded by (C_linearis_contig27_6711_1) or (C_linearis_contig78_15369_1) or (C_linearis_contig78_15361_1) or (C_linearis_contig115_1645_1) or (C_linearis_contig110_1464_1).

Genes: C_linearis_contig78_15361_1, C_linearis_contig27_6711_1, C_linearis_contig115_1645_1, C_linearis_contig78_15369_1, C_linearis_contig110_1464_1, C_linearis_contig1_3_1, C_linearis_contig3_7683_1, C_linearis_contig28_7254_1

Subsystem: pentose phosphate pathway (partial)